arsenate detoxification I (glutaredoxin)

Organism: Mus musculus
Source: MouseCyc (gene list; steps from MetaCyc)
The source copy stores no step order; order and directions below are inferred from shared metabolites.

Identifier: PWY-4202
Pathway class: Arsenic Compound Detoxification
Expected taxonomic range: Mammalia
Key reactions: RXN-21028; 2.1.1.137-RXN; RXN-22330

Reactions in order:
1. S-adenosyl-L-methionine + an arsenite-[arsenite methyltransferase] + a reduced thioredoxin => S-adenosyl-L-homocysteine + a methylarsenite-[arsenite methyltransferase] + an oxidized thioredoxin + H+ (RXN-22333)
   follows step 6
2. S-adenosyl-L-methionine + a methylarsenite-[arsenite methyltransferase] + a reduced thioredoxin => S-adenosyl-L-homocysteine + a dimethylarsenite-[arsenite methyltransferase] + an oxidized thioredoxin + H+ (RXN-22334)
3. S-adenosyl-L-methionine + a dimethylarsenite-[arsenite methyltransferase] + a reduced thioredoxin => S-adenosyl-L-homocysteine + trimethylarsane + an [arsenite methyltransferase] + an oxidized thioredoxin + H+ (RXN-22336)
4. a dimethylarsenite-[arsenite methyltransferase] + H2O => dimethylarsinous acid + an [arsenite methyltransferase] (RXN-22335)
   follows step 2
5. a methylarsenite-[arsenite methyltransferase] + 2 H2O => methylarsonous acid + an [arsenite methyltransferase] (RXN-22329)
   follows step 1
6. arsenic triglutathione + an [arsenite methyltransferase] => an arsenite-[arsenite methyltransferase] + 3 glutathione (RXN-22332)
   follows step 15, 3, 4
7. 2 methylarsonous acid + dioxygen => 2 methylarsonate + 2 H+ (RXN-22337; spontaneous)
   follows step 5, 8
8. 2 glutathione + methylarsonate <=> glutathione disulfide + methylarsonous acid (EC 1.20.4.2; 1.20.4.2-RXN)
   follows step 6, 10
9. methylarsonous acid + 2 glutathione => monomethylarsino-diglutathione + 2 H2O (RXN-22323; spontaneous)
   follows step 6, 5, 10
10. S-adenosyl-L-methionine + monomethylarsino-diglutathione + H2O + a reduced thioredoxin => dimethylarsinous acid + S-adenosyl-L-homocysteine + 2 glutathione + an oxidized thioredoxin + H+ (EC 2.1.1.-; RXN-22403)
11. arsenate [out] + Na+ [out] => arsenate [in] + Na+ [in] (RXN-22325)
12. a purine ribonucleoside + arsenate <=> a purine base + ribose-1-arsenate (EC 2.4.2.1; RXN-7001)
13. ribose-1-arsenate + dihydrolipoate + H+ => D-ribofuranose + arsenite + (R)-lipoate (RXN-7002; spontaneous)
14. arsenite [out] <=> arsenite [in] (TRANS-RXN0-551; location: inner membrane (sensu Gram-negative Bacteria))
15. arsenous acid + 3 glutathione => arsenic triglutathione + 3 H2O (RXN-21019; spontaneous)
   follows step 13, 6, 10
16. 2 dimethylarsinous acid + dioxygen => 2 cacodylate + 2 H+ (EC 2.1.1.137; 2.1.1.138-RXN; spontaneous)
   follows step 4, 10
17. dimethylarsinous acid + glutathione => dimethylarsino-glutathione + H2O (RXN-22324; spontaneous)
   follows step 6, 4, 10

Genes (7): As3mt, Gsto1, Txnl4b, Txndc16, Nhlrc2, Pnp, Pnp2
